Pathway: Valine, leucine and isoleucine biosynthesis - Parabacteroides johnsonii
KEGG pathway pjo00290
Organism: Parabacteroides johnsonii (Prokaryotes > Bacteria > Bacteroidota > Parabacteroides)
Genes are placed on KEGG's reference pathway by orthology. The organism may not use every step.
Class: Metabolism > Amino acid metabolism

## Valine/isoleucine biosynthesis, pyruvate => valine / 2-oxobutanoate => isoleucine (module M00019, complete in this genome)
1. Pyruvate => (S)-2-Acetolactate. (S)-2-Acetolactate + CO2 <=> 2 Pyruvate (R00226, EC 2.2.1.6). Catalysed by acetolactate synthase I/II/III large subunit: ilvB (LK449_13680); acetolactate synthase I/III small subunit: ilvN (LK449_13675).
2. (S)-2-Acetolactate <=> 3-Hydroxy-3-methyl-2-oxobutanoic acid (R05071, EC 1.1.1.86). Catalysed by ketol-acid reductoisomerase: ilvC (LK449_13665).
3. 3-Hydroxy-3-methyl-2-oxobutanoic acid <=> (R)-2,3-Dihydroxy-3-methylbutanoate. (R)-2,3-Dihydroxy-3-methylbutanoate + NADP+ <=> 3-Hydroxy-3-methyl-2-oxobutanoic acid + NADPH + H+ (R04440, EC 1.1.1.86). Catalysed by ketol-acid reductoisomerase: ilvC.
Alternative to steps 2-3: (S)-2-Acetolactate => (R)-2,3-Dihydroxy-3-methylbutanoate. (R)-2,3-Dihydroxy-3-methylbutanoate + NADP+ <=> (S)-2-Acetolactate + NADPH + H+ (R04439, EC 1.1.1.86). Catalysed by ketol-acid reductoisomerase: ilvC.
4. (R)-2,3-Dihydroxy-3-methylbutanoate => 3-Methyl-2-oxobutanoic acid. (R)-2,3-Dihydroxy-3-methylbutanoate <=> 3-Methyl-2-oxobutanoic acid + H2O (R04441, EC 4.2.1.9). Catalysed by dihydroxy-acid dehydratase: ilvD (LK449_13685).
5. 3-Methyl-2-oxobutanoic acid => L-Valine. L-Valine + 2-Oxoglutarate <=> 3-Methyl-2-oxobutanoic acid + L-Glutamate (R01214, EC 2.6.1.42). Catalysed by branched-chain amino acid aminotransferase: LK449_08650.
6. New starting compound: 2-Oxobutanoate => (S)-2-Aceto-2-hydroxybutanoate. Pyruvate + 2-Oxobutanoate <=> (S)-2-Aceto-2-hydroxybutanoate + CO2 (R08648, EC 2.2.1.6). Catalysed by acetolactate synthase I/II/III large subunit: ilvB; acetolactate synthase I/III small subunit: ilvN.
7. (S)-2-Aceto-2-hydroxybutanoate <=> (R)-3-Hydroxy-3-methyl-2-oxopentanoate (R05069, EC 1.1.1.86). Catalysed by ketol-acid reductoisomerase: ilvC.
8. (R)-3-Hydroxy-3-methyl-2-oxopentanoate <=> (R)-2,3-Dihydroxy-3-methylpentanoate. (R)-2,3-Dihydroxy-3-methylpentanoate + NADP+ <=> (R)-3-Hydroxy-3-methyl-2-oxopentanoate + NADPH + H+ (R05068, EC 1.1.1.86). Catalysed by ketol-acid reductoisomerase: ilvC.
9. (R)-2,3-Dihydroxy-3-methylpentanoate => (S)-3-Methyl-2-oxopentanoic acid. (R)-2,3-Dihydroxy-3-methylpentanoate <=> (S)-3-Methyl-2-oxopentanoic acid + H2O (R05070, EC 4.2.1.9). Catalysed by dihydroxy-acid dehydratase: ilvD.
10. (S)-3-Methyl-2-oxopentanoic acid => L-Isoleucine. L-Isoleucine + 2-Oxoglutarate <=> (S)-3-Methyl-2-oxopentanoic acid + L-Glutamate (R02199, EC 2.6.1.42). Catalysed by branched-chain amino acid aminotransferase: LK449_08650.

## Isoleucine biosynthesis, pyruvate => 2-oxobutanoate (module M00535, complete in this genome)
1. Pyruvate => (R)-2-Methylmalate. Acetyl-CoA + Pyruvate + H2O <=> (R)-2-Methylmalate + CoA (R07399, EC 2.3.3.21). Catalysed by (R)-citramalate synthase: LK449_13635.
2. (R)-2-Methylmalate => 2-Methylmaleate. (R)-2-Methylmalate <=> 2-Methylmaleate + H2O (R03896, EC 4.2.1.35). Catalysed by 3-isopropylmalate/(R)-2-methylmalate dehydratase large subunit: leuC (LK449_13650); 3-isopropylmalate/(R)-2-methylmalate dehydratase small subunit: leuD (LK449_13645).
3. 2-Methylmaleate => D-erythro-3-Methylmalate. 2-Methylmaleate + H2O <=> D-erythro-3-Methylmalate (R03898, EC 4.2.1.35). Catalysed by 3-isopropylmalate/(R)-2-methylmalate dehydratase large subunit: leuC; 3-isopropylmalate/(R)-2-methylmalate dehydratase small subunit: leuD.
4. D-erythro-3-Methylmalate => 2-Oxobutanoate. 2-Oxobutanoate + CO2 + NADH + H+ <=> D-erythro-3-Methylmalate + NAD+ (R00994, EC 1.1.1.85). Catalysed by 3-isopropylmalate dehydrogenase: leuB (LK449_13625).

## Leucine biosynthesis, 2-oxoisovalerate => 2-oxoisocaproate (module M00432, complete in this genome)
1. 3-Methyl-2-oxobutanoic acid + Acetyl-CoA => alpha-Isopropylmalate. alpha-Isopropylmalate + CoA <=> Acetyl-CoA + 3-Methyl-2-oxobutanoic acid + H2O (R01213, EC 2.3.3.13). Catalysed by 2-isopropylmalate synthase: LK449_13655.
2. alpha-Isopropylmalate <=> (2R,3S)-3-Isopropylmalate. alpha-Isopropylmalate <=> 2-Isopropylmaleate + H2O (R03968, EC 4.2.1.33). Catalysed by 3-isopropylmalate/(R)-2-methylmalate dehydratase large subunit: leuC; 3-isopropylmalate/(R)-2-methylmalate dehydratase small subunit: leuD. Then: (2R,3S)-3-Isopropylmalate <=> 2-Isopropylmaleate + H2O (R04001, EC 4.2.1.33). Catalysed by 3-isopropylmalate/(R)-2-methylmalate dehydratase large subunit: leuC; 3-isopropylmalate/(R)-2-methylmalate dehydratase small subunit: leuD.
3. (2R,3S)-3-Isopropylmalate => 4-Methyl-2-oxopentanoate. (2R,3S)-3-Isopropylmalate + NAD+ <=> (2S)-2-Isopropyl-3-oxosuccinate + NADH + H+ (R04426, EC 1.1.1.85). Catalysed by 3-isopropylmalate dehydrogenase: leuB. Then: 4-Methyl-2-oxopentanoate + CO2 <=> (2S)-2-Isopropyl-3-oxosuccinate (R01652). Non-enzymatic.

## Further reactions
L-Leucine <=> 4-Methyl-2-oxopentanoate. L-Leucine + 2-Oxoglutarate <=> 4-Methyl-2-oxopentanoate + L-Glutamate (R01090, EC 2.6.1.42). Catalysed by branched-chain amino acid aminotransferase: LK449_08650.

## Modules complete in this genome
Valine/isoleucine biosynthesis, pyruvate => valine / 2-oxobutanoate => isoleucine (M00019)
Isoleucine biosynthesis, pyruvate => 2-oxobutanoate (M00535)
Leucine biosynthesis, 2-oxoisovalerate => 2-oxoisocaproate (M00432)
